Organism: Cucumis sativus
Source: MapMan bin assignment (MapMan store resource 536)

Genes assigned to this bin (1):
- csav3_1g041840

MapMan bin: Coenzyme metabolism > molybdenum cofactor biosynthesis > molybdenum ion insertion > bifunctional molybdopterin adenylyltransferase and molybdenumtransferase (CNX1)
Identifier: 7.1.3.1
Parent bin: Coenzyme metabolism > molybdenum cofactor biosynthesis > molybdenum ion insertion
